MapMan bin: Chromatin organisation > nucleosome remodeling > CHD chromatin remodeling activities > CHD3-type chromatin remodeling factor (PKL/PKR)
Species: Helianthus annuus
Database: MapMan bin assignment (PLAZA 5.0)
Identifier: 12.4.7.2
Parent bin: Chromatin organisation > nucleosome remodeling > CHD chromatin remodeling activities

Genes assigned to this bin (4):
HanXRQChr01g0030671, HanXRQChr12g0381521, HanXRQChr14g0440251, HanXRQChr11g0353801
